MapMan bin: Protein biosynthesis > translation elongation > eEF2 mRNA-translocation factor activity > regulatory eEF2 diphthamide-modification > diphthamide synthetase (DPH6)
Species: Ananas comosus
Database: MapMan bin assignment (PLAZA 5.0)
Identifier: 17.5.2.2.6
Parent bin: Protein biosynthesis > translation elongation > eEF2 mRNA-translocation factor activity > regulatory eEF2 diphthamide-modification

Genes assigned to this bin (1):
- LOC109712633 (diphthine--ammonia ligase)
